Protein lipoylation via endogenous pathway in Aeromonas sobria

Class: Protein modification. Proteins placed by automatic annotation (unreviewed entries).

Sub-pathway: protein N(6)-(lipoyl)lysine from octanoyl-[acyl-carrier-protein]
Step 1 of 2: lipoyl(octanoyl) transferase (EC 2.3.1.181). Genes: lipB (CJP16_16755, A0A2N3ISI3)
  octanoyl-[ACP] + L-lysyl-[protein] = N(6)-octanoyl-L-lysyl-[protein] + holo-[ACP] + H(+) [RHEA:17665]
Step 2 of 2: lipoyl synthase (EC 2.8.1.8). Genes: lipA (CJP16_16760, A0A2N3ISN4)
  [[Fe-S] cluster scaffold protein carrying a second [4Fe-4S](2+) cluster] + N(6)-octanoyl-L-lysyl-[protein] + 2 oxidized [2Fe-2S]-[ferredoxin] + 2 S-adenosyl-L-methionine + 4 H(+) = [[Fe-S] cluster scaffold protein] + N(6)-[(R)-dihydrolipoyl]-L-lysyl-[protein] + 4 Fe(3+) + 2 hydrogen sulfide + 2 5'-deoxyadenosine + 2 L-methionine + 2 reduced [2Fe-2S]-[ferredoxin] [RHEA:16585]
